Glycerophospholipid metabolism in Allobacillus salarius

Class: Membrane lipid metabolism. Proteins placed by automatic annotation (unreviewed entries).

Member: glycerol-3-phosphate dehydrogenase [NAD(P)(+)] (EC 1.1.1.94); glycerol-3-phosphate dehydrogenase (NAD(+)) (EC 1.1.1.8). Genes: gpsA (FPQ13_00450, A0A556PT58)
  sn-glycerol 3-phosphate + NAD(+) = dihydroxyacetone phosphate + NADH + H(+) [RHEA:11092]
  sn-glycerol 3-phosphate + NADP(+) = dihydroxyacetone phosphate + NADPH + H(+) [RHEA:11096]
Member: heptaprenylglyceryl phosphate synthase (EC 2.5.1.n9). Genes: pcrB (FPQ13_09015, A0A556PGT6)
  sn-glycerol 1-phosphate + all-trans-heptaprenyl diphosphate = 3-heptaprenyl-sn-glycero-1-phosphate + diphosphate [RHEA:33495]
